Organism: Fibrobacter intestinalis. Proteins placed by automatic annotation (unreviewed entries).

Sub-pathway: L-seryl-tRNA(Sec) from L-serine and tRNA(Sec)
Step 1 of 1: serine--tRNA ligase (EC 6.1.1.11). Genes: serS (SAMN05720469_10782, A0A1M6SW56)
  tRNA(Ser) + L-serine + ATP = L-seryl-tRNA(Ser) + AMP + diphosphate + H(+) [RHEA:12292]
  tRNA(Sec) + L-serine + ATP = L-seryl-tRNA(Sec) + AMP + diphosphate + H(+) [RHEA:42580]

Pathway: selenocysteinyl-tRNA(Sec) biosynthesis (aminoacyl-trna biosynthesis) in Fibrobacter intestinalis.
